L-proline degradation into L-glutamate in Pseudosporangium ferrugineum

Class: Amino-acid degradation. Proteins placed by automatic annotation (unreviewed entries).

Sub-pathway: L-glutamate from L-proline
Step 1 of 2: proline dehydrogenase (EC 1.5.5.2). Genes: CLV70_108299 (A0A2T0S508)
  L-proline + a quinone = (S)-1-pyrroline-5-carboxylate + a quinol + H(+) [RHEA:23784]
Step 2 of 2: L-glutamate gamma-semialdehyde dehydrogenase (EC 1.2.1.88). Genes: CLV70_10998 (A0A2T0S3G8)
  L-glutamate 5-semialdehyde + NAD(+) + H2O = L-glutamate + NADH + 2 H(+) [RHEA:30235]
